IMP biosynthesis via de novo pathway in Marisediminicola antarctica

Class: Purine metabolism. Proteins placed by automatic annotation (unreviewed entries).

Sub-pathway: IMP from 5-formamido-1-(5-phospho-D-ribosyl)imidazole-4-carboxamide
Step 1 of 1: IMP cyclohydrolase (EC 3.5.4.10); phosphoribosylaminoimidazolecarboxamide formyltransferase (EC 2.1.2.3). Genes: purH (BHD05_05035, A0A7L5AFW4)
  IMP + H2O = 5-formamido-1-(5-phospho-D-ribosyl)imidazole-4-carboxamide [RHEA:18445]
  (6R)-10-formyltetrahydrofolate + 5-amino-1-(5-phospho-beta-D-ribosyl)imidazole-4-carboxamide = 5-formamido-1-(5-phospho-D-ribosyl)imidazole-4-carboxamide + (6S)-5,6,7,8-tetrahydrofolate [RHEA:22192]

Sub-pathway: N(1)-(5-phospho-D-ribosyl)glycinamide from 5-phospho-alpha-D-ribose 1-diphosphate
Step 1 of 2: amidophosphoribosyltransferase (EC 2.4.2.14). Genes: purF (BHD05_03050, A0A7L5AF45)
  5-phospho-beta-D-ribosylamine + L-glutamate + diphosphate = 5-phospho-alpha-D-ribose 1-diphosphate + L-glutamine + H2O [RHEA:14905]
Step 2 of 2: phosphoribosylamine--glycine ligase (EC 6.3.4.13). Genes: purD (BHD05_03030, A0A7L5AKP7)
  5-phospho-beta-D-ribosylamine + glycine + ATP = N(1)-(5-phospho-beta-D-ribosyl)glycinamide + ADP + phosphate + H(+) [RHEA:17453]

Sub-pathway: N(2)-formyl-N(1)-(5-phospho-D-ribosyl)glycinamide from N(1)-(5-phospho-D-ribosyl)glycinamide (10-formyl THF route)
Step 1 of 1: phosphoribosylglycinamide formyltransferase 1 (EC 2.1.2.2). Genes: purN (BHD05_05030, A0A7L5AGJ0)
  N(1)-(5-phospho-beta-D-ribosyl)glycinamide + (6R)-10-formyltetrahydrofolate = N(2)-formyl-N(1)-(5-phospho-beta-D-ribosyl)glycinamide + (6S)-5,6,7,8-tetrahydrofolate + H(+) [RHEA:15053]

Sub-pathway: 5-amino-1-(5-phospho-D-ribosyl)imidazole from N(2)-formyl-N(1)-(5-phospho-D-ribosyl)glycinamide
Step 1 of 2: phosphoribosylformylglycinamidine synthase (EC 6.3.5.3). Genes: purL (BHD05_02950, A0A7L5AI21)
  N(2)-formyl-N(1)-(5-phospho-beta-D-ribosyl)glycinamide + L-glutamine + ATP + H2O = 2-formamido-N(1)-(5-O-phospho-beta-D-ribosyl)acetamidine + L-glutamate + ADP + phosphate + H(+) [RHEA:17129]
Step 1 of 2: phosphoribosylformylglycinamidine synthase (EC 6.3.5.3); glutaminase (EC 3.5.1.2). Genes: purQ (BHD05_02970, A0A7L5AGA0)
  N(2)-formyl-N(1)-(5-phospho-beta-D-ribosyl)glycinamide + L-glutamine + ATP + H2O = 2-formamido-N(1)-(5-O-phospho-beta-D-ribosyl)acetamidine + L-glutamate + ADP + phosphate + H(+) [RHEA:17129]
  L-glutamine + H2O = L-glutamate + NH4(+) [RHEA:15889]
Step 2 of 2: phosphoribosylformylglycinamidine cyclo-ligase (EC 6.3.3.1). Genes: purM (BHD05_03055, A0A7L5AEH3)
  2-formamido-N(1)-(5-O-phospho-beta-D-ribosyl)acetamidine + ATP = 5-amino-1-(5-phospho-beta-D-ribosyl)imidazole + ADP + phosphate + H(+) [RHEA:23032]

Sub-pathway: 5-amino-1-(5-phospho-D-ribosyl)imidazole-4-carboxylate from 5-amino-1-(5-phospho-D-ribosyl)imidazole (N5-CAIR route)
Step 1 of 2: 5-(carboxyamino)imidazole ribonucleotide synthase (EC 6.3.4.18). Genes: purK (BHD05_15560, A0A7L5ANI4)
  5-amino-1-(5-phospho-beta-D-ribosyl)imidazole + hydrogencarbonate + ATP = 5-carboxyamino-1-(5-phospho-D-ribosyl)imidazole + ADP + phosphate + 2 H(+) [RHEA:19317]
Step 2 of 2: 5-(carboxyamino)imidazole ribonucleotide mutase (EC 5.4.99.18). Genes: purE (BHD05_15555, A0A7L5AJR3)
  5-carboxyamino-1-(5-phospho-D-ribosyl)imidazole + H(+) = 5-amino-1-(5-phospho-D-ribosyl)imidazole-4-carboxylate [RHEA:13193]

Sub-pathway: 5-amino-1-(5-phospho-D-ribosyl)imidazole-4-carboxamide from 5-amino-1-(5-phospho-D-ribosyl)imidazole-4-carboxylate
Step 1 of 2: phosphoribosylaminoimidazolesuccinocarboxamide synthase (EC 6.3.2.6). Genes: purC (BHD05_03025, A0A7L5AHA8)
  5-amino-1-(5-phospho-D-ribosyl)imidazole-4-carboxylate + L-aspartate + ATP = (2S)-2-[5-amino-1-(5-phospho-beta-D-ribosyl)imidazole-4-carboxamido]succinate + ADP + phosphate + 2 H(+) [RHEA:22628]

Sub-pathway: formate from 10-formyl-5,6,7,8-tetrahydrofolate
Step 1 of 1: formyltetrahydrofolate deformylase (EC 3.5.1.10). Genes: purU (BHD05_05120, A0A7L5AF93)
  (6R)-10-formyltetrahydrofolate + H2O = (6S)-5,6,7,8-tetrahydrofolate + formate + H(+) [RHEA:19833]
